# A6IGR5
Organism: Rattus norvegicus (translated from human by orthology)
Modification: phosphorylation
Evidence: text mining, prediction, high-throughput screens or automatic expansion of pathway diagrams; not curated as such by hand; the effect may be indirect

Proteins and sites reported downstream:
- Frs2: Tyr306 [Reactome]; Tyr349 [Reactome]